Phosphotransferase system (PTS) - Polystyrenella longa
KEGG pathway plon02060
Organism: Polystyrenella longa (Prokaryotes > Bacteria > Planctomycetota > Polystyrenella)
Projected from a reference pathway through KEGG orthologs, so not all of it need apply to this organism.
Only part of this genome's gene assignments is listed here.
Class: Environmental Information Processing > Membrane transport

Interactions and regulation (reference wiring, genes placed by orthology):
ptsI activates ptsH by phosphorylation.
Nitrogen is linked to fruA_1/fruA_3 (relation type not given).

Genes:
ptsH (Pla110_11840): phosphocarrier protein HPr [K02784]
fruA_1 (Pla110_11830): nitrogen PTS system EIIA component [K02806; EC 2.7.1.-]
fruA_3 (Pla110_39390): nitrogen PTS system EIIA component [K02806; EC 2.7.1.-]
ptsI (Pla110_11850): Phosphoenolpyruvate-protein phosphotransferase [K08483; EC 2.7.3.9]
